Vesicle trafficking > multi-pathway trafficking regulation > target membrane fusion > SNARE membrane fusion complexes
Chenopodium quinoa, MapMan bin assignment (MapMan store resource 546)

Identifier: 22.5.3.1
Parent bin: Vesicle trafficking > multi-pathway trafficking regulation > target membrane fusion
Child terms with annotated genes: Vesicle trafficking > multi-pathway trafficking regulation > target membrane fusion > SNARE membrane fusion complexes > Qa-type SNARE components (35); Vesicle trafficking > multi-pathway trafficking regulation > target membrane fusion > SNARE membrane fusion complexes > Qb-type SNARE components (21); Vesicle trafficking > multi-pathway trafficking regulation > target membrane fusion > SNARE membrane fusion complexes > Qbc-type SNARE components (4); Vesicle trafficking > multi-pathway trafficking regulation > target membrane fusion > SNARE membrane fusion complexes > Qc-type SNARE components (21); Vesicle trafficking > multi-pathway trafficking regulation > target membrane fusion > SNARE membrane fusion complexes > R-type SNARE longin components (22); Vesicle trafficking > multi-pathway trafficking regulation > target membrane fusion > SNARE membrane fusion complexes > non-SNARE-type phytolongin (4)

Vesicle trafficking > multi-pathway trafficking regulation > target membrane fusion > SNARE membrane fusion complexes > Qa-type SNARE components (35):
aur62000704-ra, aur62002075-ra, aur62004069-ra, aur62005255-ra, aur62006025-ra, aur62007336-ra, aur62007582-ra, aur62008732-ra, aur62011032-ra, aur62012228-ra, aur62012655-ra, aur62017470-ra, aur62017471-ra, aur62018664-ra, aur62021997-ra, aur62022860-ra, aur62025504-ra, aur62028192-ra, aur62030715-ra, aur62030716-ra, aur62032348-ra, aur62032508-ra, aur62033405-ra, aur62035601-ra, aur62036289-ra,
aur62036357-ra, aur62036358-ra, aur62037380-ra, aur62037611-ra, aur62039509-ra, aur62039738-ra, aur62041843-ra, aur62042866-ra, aur62042867-ra, aur62044746-ra

Vesicle trafficking > multi-pathway trafficking regulation > target membrane fusion > SNARE membrane fusion complexes > Qb-type SNARE components (21):
- aur62043075-ra
- aur62029979-ra
- aur62004176-ra
- aur62021635-ra
- aur62002559-ra
- aur62015240-ra
- aur62005845-ra
- aur62033108-ra
- aur62030827-ra
- aur62007197-ra
- aur62018036-ra
- aur62032837-ra
- aur62030826-ra
- aur62033107-ra
- aur62008460-ra
- aur62018805-ra
- aur62038112-ra
- aur62039252-ra
- aur62026987-ra
- aur62008662-ra
- aur62013675-ra

Vesicle trafficking > multi-pathway trafficking regulation > target membrane fusion > SNARE membrane fusion complexes > Qbc-type SNARE components (4):
aur62003121-ra, aur62007941-ra, aur62008496-ra, aur62021598-ra

Vesicle trafficking > multi-pathway trafficking regulation > target membrane fusion > SNARE membrane fusion complexes > Qc-type SNARE components (21):
aur62040059-ra, aur62040491-ra, aur62025001-ra, aur62004387-ra, aur62027843-ra, aur62042550-ra, aur62039615-ra, aur62024745-ra, aur62021001-ra, aur62015477-ra, aur62018432-ra, aur62020322-ra, aur62002400-ra, aur62039177-ra, aur62022594-ra, aur62011904-ra, aur62023789-ra, aur62037629-ra, aur62015900-ra, aur62019000-ra, aur62002260-ra

Vesicle trafficking > multi-pathway trafficking regulation > target membrane fusion > SNARE membrane fusion complexes > R-type SNARE longin components (22):
aur62031537-ra, aur62021198-ra, aur62011179-ra, aur62021415-ra, aur62020262-ra, aur62041517-ra, aur62044192-ra, aur62006729-ra, aur62043315-ra, aur62010910-ra, aur62015990-ra, aur62013304-ra, aur62008874-ra, aur62000374-ra, aur62001521-ra, aur62027245-ra, aur62037643-ra, aur62029000-ra, aur62042082-ra, aur62031835-ra, aur62009538-ra, aur62039179-ra

Vesicle trafficking > multi-pathway trafficking regulation > target membrane fusion > SNARE membrane fusion complexes > non-SNARE-type phytolongin (4):
- aur62013393-ra
- aur62019410-ra
- aur62006084-ra
- aur62038544-ra
